Organism: Methylomicrobium album BG8. Proteins placed by automatic annotation (unreviewed entries).

Sub-pathway: CO(2) and NH(3) from urea (urease route)
Step 1 of 1: urease (EC 3.5.1.5). Genes: ureA (Metal_0546, H8GNX4), ureB (Metal_0547, H8GNX5), ureC (Metal_0548, H8GNX6)
  urea + 2 H2O + H(+) = hydrogencarbonate + 2 NH4(+) [RHEA:20557]

Pathway: urea degradation (nitrogen metabolism) in Methylomicrobium album BG8.
